Ubiquinone biosynthesis in Trinickia terrae

Class: Cofactor biosynthesis. Proteins placed by automatic annotation (unreviewed entries).

Member: chorismate lyase (EC 4.1.3.40). Genes: ubiC (FAZ69_25960, A0A4U1HW14)
  chorismate = 4-hydroxybenzoate + pyruvate [RHEA:16505]
Member: 4-hydroxybenzoate polyprenyltransferase (EC 2.5.1.39). Genes: ubiA (FAZ69_06760, A0A4U1IBT7)
  all-trans-octaprenyl diphosphate + 4-hydroxybenzoate = 4-hydroxy-3-(all-trans-octaprenyl)benzoate + diphosphate [RHEA:27782]
Member: 2-methoxy-6-polyprenyl-1,4-benzoquinol methylase (EC 2.1.1.201); demethylmenaquinone methyltransferase (EC 2.1.1.163). Genes: ubiE (FAZ69_12075, A0A4U1I883)
  a 2-methoxy-6-(all-trans-polyprenyl)benzene-1,4-diol + S-adenosyl-L-methionine = a 5-methoxy-2-methyl-3-(all-trans-polyprenyl)benzene-1,4-diol + S-adenosyl-L-homocysteine + H(+) [RHEA:28286]
  a 2-demethylmenaquinol + S-adenosyl-L-methionine = a menaquinol + S-adenosyl-L-homocysteine + H(+) [RHEA:42640]
Member: 4-hydroxy-3-polyprenylbenzoate decarboxylase (EC 4.1.1.98). Genes: ubiD (FAZ69_04345, A0A4V5PKB1)
  a 4-hydroxy-3-(all-trans-polyprenyl)benzoate + H(+) = a 2-(all-trans-polyprenyl)phenol + CO2 [RHEA:41680]
Member: 3-demethylubiquinol 3-O-methyltransferase (EC 2.1.1.64); 2-polyprenyl-6-hydroxyphenol methylase (EC 2.1.1.222). Genes: ubiG (FAZ69_03625, A0A4U1ID37)
  a 3-demethylubiquinol + S-adenosyl-L-methionine = a ubiquinol + S-adenosyl-L-homocysteine + H(+) [RHEA:44380]
  a 3-(all-trans-polyprenyl)benzene-1,2-diol + S-adenosyl-L-methionine = a 2-methoxy-6-(all-trans-polyprenyl)phenol + S-adenosyl-L-homocysteine + H(+) [RHEA:31411]
Member: 3-demethoxyubiquinol 3-hydroxylase (EC 1.14.99.60). Genes: coq7 (FAZ69_05920, A0A4U1IBG4)
  a 5-methoxy-2-methyl-3-(all-trans-polyprenyl)benzene-1,4-diol + AH2 + O2 = a 3-demethylubiquinol + A + H2O [RHEA:50908]
Other members. Genes: ubiK (FAZ69_11540, A0A4U1I7Z3), ubiB (FAZ69_12090, A0A4U1I877), FAZ69_05735 (A0A4U1IBK6), FAZ69_06615 (A0A4U1IC89), ubiJ (FAZ69_12085, A0A4V5PJ16)
